A KEGG organism pathway
Organism: Streptomyces griseochromogenes (Prokaryotes > Bacteria > Actinomycetota > Streptomyces)
The steps and any description are KEGG's general ones. This genome's genes are matched to them by orthology.

Reactions:
  L-Tyrosine <=> 3-(4-Hydroxyphenyl)pyruvate. L-Tyrosine + 2-Oxoglutarate <=> 3-(4-Hydroxyphenyl)pyruvate + L-Glutamate (R00734, EC 2.6.1.1, 2.6.1.9). Catalysed by aspartate aminotransferase: AVL59_02560, AVL59_04045; histidinol-phosphate aminotransferase: AVL59_28575, AVL59_32600, AVL59_36110, AVL59_37270, AVL59_46975.
  Prephenate => 3-(4-Hydroxyphenyl)pyruvate. Prephenate + NAD+ <=> 3-(4-Hydroxyphenyl)pyruvate + CO2 + NADH + H+ (R01728, EC 1.3.1.12). Catalysed by prephenate dehydrogenase: AVL59_29665, AVL59_35540.

Compounds on the reference map, across all species:
L-Tyrosine; L-Proline; Prephenate; 3-(4-Hydroxyphenyl)pyruvate; Coumermycin A1; Novobiocin; Clorobiocin; 3-Dimethylallyl-4-hydroxyphenylpyruvate; 3-Dimethylallyl-4-hydroxymandelic acid; 3-Dimethylallyl-4-hydroxybenzoate; 3-Dimethylallyl-4-hydroxybenzaldehyde; 3-Dimethylallyl-beta-hydroxy-L-tyrosyl-[pcp]; L-Tyrosyl-[pcp]; beta-Hydroxy-L-tyrosyl-[pcp]; beta-Keto-L-tyrosyl-[pcp]; 2-Hydroxy-beta-keto-L-tyrosyl-[pcp]; 3-Amino-4,7-dihydroxycoumarin; 3-Amino-4,7-dihydroxy-8-chlorocoumarin; L-Prolyl-[pcp]; Chlorobiocic acid; Novclobiocin 105; Novclobiocin 104; Novobiocic acid; Demethyldecarbamoylnovobiocin; Decarbamoylnovobiocin; 3-Methylpyrrole-2,4-dicarboxylic acid; Coumermic acid; Coumermycin D; dTDP-5-dimethyl-L-lyxose; Pyrrole-2-carbonyl-[pcp]; 8-Demethylnovobiocic acid; 5-[[(4,7-Dihydroxy-2-oxo-2H-1-benzopyran-3-yl)amino]carbonyl]-4-methyl-1H-pyrrole-3-carboxylate

This pathway is Novobiocin biosynthesis - Streptomyces griseochromogenes.
KEGG pathway sgs00401
Class: Metabolism > Biosynthesis of other secondary metabolites

Drugs:
  Coumermycin (USAN)

Related pathways:
  Arginine and proline metabolism; Phenylalanine, tyrosine and tryptophan biosynthesis; Polyketide sugar unit biosynthesis
